# Carbon fixation in photosynthetic organisms - Polynucleobacter corsicus
KEGG pathway pcos00710
Organism: Polynucleobacter corsicus (Prokaryotes > Bacteria > Betaproteobacteria > Polynucleobacter)
Projected from a reference pathway through KEGG orthologs, so not all of it need apply to this organism.
Class: Metabolism > Energy metabolism

[Reductive pentose phosphate cycle (Calvin cycle) (module M00165, partly present)]
Step 1: CO2 + D-Ribulose 1,5-bisphosphate => 3-Phospho-D-glycerate. Reaction R00024. No gene is listed for this step.
Step 2: 3-Phospho-D-glycerate => 3-Phospho-D-glyceroyl phosphate. ATP + 3-Phospho-D-glycerate <=> ADP + 3-Phospho-D-glyceroyl phosphate (R01512, EC 2.7.2.3). Catalysed by phosphoglycerate kinase: C2747_09145.
Step 3: 3-Phospho-D-glyceroyl phosphate => D-Glyceraldehyde 3-phosphate. D-Glyceraldehyde 3-phosphate + Orthophosphate + NAD+ <=> 3-Phospho-D-glyceroyl phosphate + NADH + H+ (R01061, EC 1.2.1.12). Catalysed by glyceraldehyde 3-phosphate dehydrogenase (phosphorylating): gap (C2747_01200).
Step 4: D-Glyceraldehyde 3-phosphate <=> Glycerone phosphate (R01015, EC 5.3.1.1). Catalysed by triosephosphate isomerase (TIM): C2747_04150.
Step 5: D-Glyceraldehyde 3-phosphate + Glycerone phosphate => D-Fructose 1,6-bisphosphate. D-Fructose 1,6-bisphosphate <=> Glycerone phosphate + D-Glyceraldehyde 3-phosphate (R01068, EC 4.1.2.13). Catalysed by fructose-bisphosphate aldolase, class II: C2747_09135.
Step 6: D-Fructose 1,6-bisphosphate => D-Fructose 6-phosphate. D-Fructose 1,6-bisphosphate + H2O <=> D-Fructose 6-phosphate + Orthophosphate (R00762, EC 3.1.3.11). Catalysed by fructose-1,6-bisphosphatase I: C2747_02580.
Step 7: D-Fructose 6-phosphate + D-Glyceraldehyde 3-phosphate <=> D-Erythrose 4-phosphate + D-Xylulose 5-phosphate (R01067, EC 2.2.1.1). Catalysed by transketolase: tkt (C2747_01195).
Step 8: D-Erythrose 4-phosphate + Glycerone phosphate => Sedoheptulose 1,7-bisphosphate. Sedoheptulose 1,7-bisphosphate <=> Glycerone phosphate + D-Erythrose 4-phosphate (R01829, EC 4.1.2.13). Catalysed by fructose-bisphosphate aldolase, class II: C2747_09135.
Step 9: From the product of step 7: D-Erythrose 4-phosphate + D-Fructose 6-phosphate => Sedoheptulose 7-phosphate + D-Glyceraldehyde 3-phosphate. Sedoheptulose 7-phosphate + D-Glyceraldehyde 3-phosphate <=> D-Erythrose 4-phosphate + D-Fructose 6-phosphate (R08575, EC 2.2.1.2). Catalysed by transaldolase: tal (C2747_06035).
Step 10: From the product of step 8: Sedoheptulose 1,7-bisphosphate => Sedoheptulose 7-phosphate. Reaction R01845. No gene is listed for this step.
Step 11: Sedoheptulose 7-phosphate + D-Glyceraldehyde 3-phosphate <=> D-Ribose 5-phosphate + D-Xylulose 5-phosphate (R01641, EC 2.2.1.1). Catalysed by transketolase: tkt.
Step 12: D-Ribose 5-phosphate <=> D-Ribulose 5-phosphate (R01056, EC 5.3.1.6). Catalysed by ribose 5-phosphate isomerase A: rpiA (C2747_06030).
Step 13: From the product of step 11: D-Xylulose 5-phosphate => D-Ribulose 5-phosphate. D-Ribulose 5-phosphate <=> D-Xylulose 5-phosphate (R01529, EC 5.1.3.1). Catalysed by ribulose-phosphate 3-epimerase: rpe (C2747_00805).
Step 14: D-Ribulose 5-phosphate => D-Ribulose 1,5-bisphosphate. Reaction R01523. No gene is listed for this step.

[Further reactions]
Oxaloacetate => (S)-Malate. (S)-Malate + NAD+ <=> Oxaloacetate + NADH + H+ (R00342, EC 1.1.1.37). Catalysed by malate dehydrogenase: C2747_05835.
(S)-Malate <=> Pyruvate + CO2. (S)-Malate + NADP+ <=> Pyruvate + CO2 + NADPH + H+ (R00216, EC 1.1.1.40). Catalysed by malate dehydrogenase (oxaloacetate-decarboxylating)(NADP+): C2747_01180.
